Protein translocation > nucleus > nucleocytoplasmic transport > nuclear pore complex (NPC) > central subcomplex > nucleoporin (NUP35)
Gossypium hirsutum, MapMan bin assignment (PLAZA 5.0)

Identifier: 23.5.1.1.6.5
Parent bin: Protein translocation > nucleus > nucleocytoplasmic transport > nuclear pore complex (NPC) > central subcomplex

Genes assigned to this bin (5):
- Gohir.A02G118600
- Gohir.A10G066900
- Gohir.D03G059150
- Gohir.D03G059200
- Gohir.D10G068000
